Organism: Actinoplanes campanulatus. Proteins placed by automatic annotation (unreviewed entries).

Member: glucosamine-1-phosphate N-acetyltransferase (EC 2.3.1.157); UDP-N-acetylglucosamine diphosphorylase (EC 2.7.7.23). Genes: glmU (FHR83_004858, A0A7W5AJ28)
  alpha-D-glucosamine 1-phosphate + acetyl-CoA = N-acetyl-alpha-D-glucosamine 1-phosphate + CoA + H(+) [RHEA:13725]
  N-acetyl-alpha-D-glucosamine 1-phosphate + UTP + H(+) = UDP-N-acetyl-alpha-D-glucosamine + diphosphate [RHEA:13509]

Pathway: LPS lipid A biosynthesis (bacterial outer membrane biogenesis) in Actinoplanes campanulatus.
